Protein homeostasis > autophagy > phagophore expansion > membrane shuttling > ATG9-transport factor (ATG27)
Zostera marina, MapMan bin assignment (PLAZA 5.0)

Identifier: 19.3.3.5.2
Parent bin: Protein homeostasis > autophagy > phagophore expansion > membrane shuttling

Genes assigned to this bin (1):
- Zosma01g17900
